Pathway: N-Glycan biosynthesis - Oryx dammah (scimitar-horned oryx)
KEGG pathway oda00510
Organism: Oryx dammah (scimitar-horned oryx) (Eukaryotes > Animals > Mammals > Artiodactyla)
Derived from the reference map by orthology, which does not show that the pathway is active here.
Class: Metabolism > Glycan biosynthesis and metabolism

## N-glycan precursor biosynthesis (module M00055, complete in this genome)
1. Dolichyl phosphate => N-Acetyl-D-glucosaminyldiphosphodolichol. UDP-N-acetyl-alpha-D-glucosamine + Dolichyl phosphate <=> UMP + N-Acetyl-D-glucosaminyldiphosphodolichol (R05969, EC 2.7.8.15). Catalysed by UDP-N-acetylglucosamine--dolichyl-phosphate N-acetylglucosaminephosphotransferase: DPAGT1 (120876355).
2. N-Acetyl-D-glucosaminyldiphosphodolichol => N,N'-Chitobiosyldiphosphodolichol. UDP-N-acetyl-D-glucosamine + N-Acetyl-D-glucosaminyldiphosphodolichol <=> UDP + N,N'-Chitobiosyldiphosphodolichol (R05970, EC 2.4.1.141). Catalysed by beta-1,4-N-acetylglucosaminyltransferase: 120881399; beta-1,4-N-acetylglucosaminyltransferase: ALG14 (120856836).
3. N,N'-Chitobiosyldiphosphodolichol => (GlcNAc)2 (Man)1 (PP-Dol)1. GDP-D-mannose + N,N'-Chitobiosyldiphosphodolichol <=> GDP + G00003 (R05972, EC 2.4.1.142). Catalysed by beta-1,4-mannosyltransferase: ALG1 (120874726).
4. (GlcNAc)2 (Man)1 (PP-Dol)1 => (GlcNAc)2 (Man)2 (PP-Dol)1. GDP-D-mannose + G00003 <=> GDP + G00004 (R05973, EC 2.4.1.132). Catalysed by alpha-1,3/alpha-1,6-mannosyltransferase: ALG2 (120862795).
5. (GlcNAc)2 (Man)2 (PP-Dol)1 => (GlcNAc)2 (Man)3 (PP-Dol)1. GDP-D-mannose + G00004 <=> GDP + G00005 (R06238, EC 2.4.1.257). Catalysed by alpha-1,3/alpha-1,6-mannosyltransferase: ALG2.
6. (GlcNAc)2 (Man)3 (PP-Dol)1 => (GlcNAc)2 (Man)4 (PP-Dol)1. G00005 + GDP-D-mannose <=> G10526 + GDP (R06127, EC 2.4.1.131). Catalysed by alpha-1,2-mannosyltransferase: ALG11 (120883080).
7. (GlcNAc)2 (Man)4 (PP-Dol)1 => (GlcNAc)2 (Man)5 (PP-Dol)1. G10526 + GDP-D-mannose <=> G00006 + GDP (R06128, EC 2.4.1.131). Catalysed by alpha-1,2-mannosyltransferase: ALG11.
8. (GlcNAc)2 (Man)5 (PP-Dol)1 => (GlcNAc)2 (Man)6 (PP-Dol)1. Dolichyl phosphate D-mannose + G00006 <=> Dolichyl phosphate + G10595 (R06258, EC 2.4.1.258). Catalysed by alpha-1,3-mannosyltransferase: ALG3 (120871977).
9. (GlcNAc)2 (Man)6 (PP-Dol)1 => (GlcNAc)2 (Man)7 (PP-Dol)1. Dolichyl phosphate D-mannose + G10595 <=> Dolichyl phosphate + G10596 (R06259, EC 2.4.1.259). Catalysed by alpha-1,2-mannosyltransferase: ALG9 (120876231).
10. (GlcNAc)2 (Man)7 (PP-Dol)1 => (GlcNAc)2 (Man)8 (PP-Dol)1. Dolichyl phosphate D-mannose + G10596 <=> Dolichyl phosphate + G10597 (R06260, EC 2.4.1.260). Catalysed by alpha-1,6-mannosyltransferase: ALG12 (120857818).
11. (GlcNAc)2 (Man)8 (PP-Dol)1 => (GlcNAc)2 (Man)9 (PP-Dol)1. Dolichyl phosphate D-mannose + G10597 <=> Dolichyl phosphate + G00007 (R06261, EC 2.4.1.261). Catalysed by alpha-1,2-mannosyltransferase: ALG9.
12. From the substrate of step 1: Dolichyl phosphate => Dolichyl beta-D-glucosyl phosphate. UDP-glucose + Dolichyl phosphate <=> UDP + Dolichyl beta-D-glucosyl phosphate (R01005, EC 2.4.1.117). Catalysed by dolichyl-phosphate beta-glucosyltransferase: ALG5 (120883108).
13. Dolichyl beta-D-glucosyl phosphate + (GlcNAc)2 (Man)9 (PP-Dol)1 => (Glc)1 (GlcNAc)2 (Man)9 (PP-Dol)1. Dolichyl D-glucosyl phosphate + G00007 <=> Dolichyl phosphate + G10598 (R06262, EC 2.4.1.267). Catalysed by alpha-1,3-glucosyltransferase: ALG6 (120857048).
14. (Glc)1 (GlcNAc)2 (Man)9 (PP-Dol)1 => (Glc)2 (GlcNAc)2 (Man)9 (PP-Dol)1. Dolichyl D-glucosyl phosphate + G10598 <=> Dolichyl phosphate + G10599 (R06263, EC 2.4.1.265). Catalysed by alpha-1,3-glucosyltransferase: ALG8 (120874272).
15. (Glc)2 (GlcNAc)2 (Man)9 (PP-Dol)1 => (Glc)3 (GlcNAc)2 (Man)9 (PP-Dol)1. Reaction R06264. No gene is listed for this step.

## N-glycan biosynthesis, complex type (module M00075, complete in this genome)
1. (GlcNAc)3 (Man)5 (Asn)1 => (GlcNAc)3 (Man)3 (Asn)1. G00013 + 2 H2O <=> G00014 + 2 alpha-D-Mannose (R05984, EC 3.2.1.114). Catalysed by alpha-mannosidase II: MAN2A1 (120863464), MAN2A2 (120875582).
2. (GlcNAc)3 (Man)3 (Asn)1 => (GlcNAc)4 (Man)3 (Asn)1. UDP-N-acetyl-D-glucosamine + G00014 <=> UDP + G00015 (R05985, EC 2.4.1.143). Catalysed by alpha-1,6-mannosyl-glycoprotein beta-1,2-N-acetylglucosaminyltransferase: MGAT2 (120853131).
3. (GlcNAc)4 (Man)3 (Asn)1 => (GlcNAc)5 (Man)3 (Asn)1. UDP-N-acetyl-D-glucosamine + G00015 <=> UDP + G00019 (R05986, EC 2.4.1.144). Catalysed by beta-1,4-mannosyl-glycoprotein beta-1,4-N-acetylglucosaminyltransferase: MGAT3 (120857621).
4. From the product of step 2: (GlcNAc)4 (Man)3 (Asn)1 => (GlcNAc)5 (Man)3 (Asn)1. UDP-N-acetyl-D-glucosamine + G00015 <=> UDP + G00020 (R05987, EC 2.4.1.145). Catalysed by alpha-1,3-mannosylglycoprotein beta-1,4-N-acetylglucosaminyltransferase A/B: 120855877, MGAT4B (120864355), MGAT4D (120871633), MGAT4A (120883571).
5. (GlcNAc)5 (Man)3 (Asn)1 => (GlcNAc)6 (Man)3 (Asn)1. UDP-N-acetyl-D-glucosamine + G00020 <=> UDP + G00021 (R05991, EC 2.4.1.155). Catalysed by alpha-1,3(6)-mannosylglycoprotein beta-1,6-N-acetyl-glucosaminyltransferase: MGAT5 (120854416); mannosyl alpha-1,6-glycoprotein beta-1,6-N-acetyl-glucosaminyltransferase, isozyme B: MGAT5B (120866794), 120867645.
6. (GlcNAc)6 (Man)3 (Asn)1 => (GlcNAc)7 (Man)3 (Asn)1. UDP-N-acetyl-D-glucosamine + G00021 <=> UDP + G00022 (R05992, EC 2.4.1.201). Catalysed by alpha-1,3-mannosylglycoprotein beta-1,4-N-acetylglucosaminyltransferase C: 120855467, MGAT4C (120858418).
7. From the product of step 2: (GlcNAc)4 (Man)3 (Asn)1 => Core fucose. GDP-L-fucose + G00015 <=> GDP + Core fucose (R05988, EC 2.4.1.68). Catalysed by glycoprotein 6-alpha-L-fucosyltransferase: FUT8 (120852817).
8. Core fucose => (Gal)2 (GlcNAc)4 (LFuc)1 (Man)3 (Asn)1. 2 UDP-D-galactose + Core fucose <=> 2 UDP + G00017 (R05989, EC 2.4.1.38). Catalysed by beta-1,4-galactosyltransferase 1: 120860345, 120866179; beta-1,4-galactosyltransferase 2: B4GALT2 (120856268); beta-1,4-galactosyltransferase 3: B4GALT3 (120855549).
9. (Gal)2 (GlcNAc)4 (LFuc)1 (Man)3 (Asn)1 => DS 3. 2 CMP-N-acetylneuraminate + G00017 <=> 2 CMP + DS 3 (R05990, EC 2.4.3.1). Catalysed by beta-galactoside alpha-2,6-sialyltransferase (sialyltransferase 1): ST6GAL1 (120872484).

## N-glycan precursor trimming (module M00073, complete in this genome)
1. (Glc)3 (GlcNAc)2 (Man)9 (Asn)1 => (Glc)2 (GlcNAc)2 (Man)9 (Asn)1. H2O + G00009 <=> beta-D-Glucose + G00171 (R05979, EC 3.2.1.106). Catalysed by mannosyl-oligosaccharide glucosidase: MOGS (120851236).
2. (Glc)2 (GlcNAc)2 (Man)9 (Asn)1 => (Glc)1 (GlcNAc)2 (Man)9 (Asn)1. H2O + G00171 <=> D-Glucose + G00010 (R05980, EC 3.2.1.207). Catalysed by mannosyl-oligosaccharide alpha-1,3-glucosidase: GANAB (120874566).
3. (Glc)1 (GlcNAc)2 (Man)9 (Asn)1 => (GlcNAc)2 (Man)9 (Asn)1. H2O + G00010 <=> D-Glucose + G00011 (R05981, EC 3.2.1.207). Catalysed by mannosyl-oligosaccharide alpha-1,3-glucosidase: GANAB.
4. (GlcNAc)2 (Man)9 (Asn)1 => (GlcNAc)2 (Man)8 (Asn)1. H2O + G00011 <=> D-Mannose + G10694 (R06722, EC 3.2.1.209). Catalysed by endoplasmic reticulum Man9GlcNAc2 1,2-alpha-mannosidase: MAN1B1 (120852329).
5. (GlcNAc)2 (Man)8 (Asn)1 => (GlcNAc)2 (Man)5 (Asn)1. G10694 + 3 H2O <=> G00012 + 3 D-Mannose (R12479, EC 3.2.1.113). Catalysed by mannosyl-oligosaccharide alpha-1,2-mannosidase: MAN1C1 (120855042), MAN1A2 (120856010), MAN1A1 (120862437).

## Further reactions
(Glc)3 (GlcNAc)2 (Man)9 (PP-Dol)1 + Protein asparagine => Dolichyl diphosphate + (Glc)3 (GlcNAc)2 (Man)9 (Asn)1. Protein asparagine + G00008 <=> Dolichyl diphosphate + G00009 (R05976, EC 2.4.99.18). Catalysed by dolichyl-diphosphooligosaccharide---protein glycosyltransferase subunit 4: OST4 (120851574), 120867997; dolichyl-diphosphooligosaccharide---protein glycosyltransferase: STT3B (120867874), STT3A (120874427); dolichyl-diphosphooligosaccharide---protein glycosyltransferase subunit 2 (ribophorin II): RPN2 (120868637); dolichyl-diphosphooligosaccharide---protein glycosyltransferase subunit DAD1/OST2: DAD1 (120853407); dolichyl-diphosphooligosaccharide---protein glycosyltransferase subunit DDOST/WBP1: DDOST (120855002); dolichyl-diphosphooligosaccharide---protein glycosyltransferase subunit MAGT1/TUSC3: TUSC3 (120865791), MAGT1 (120881939); oligosaccharyltransferase complex subunit OSTC: OSTC (120861738); transmembrane protein 258: TMEM258 (120874545); dolichyl-diphosphooligosaccharide--protein glycosyltransferase subunit KCP2: KRTCAP2 (120855752).
Dolichol => Dolichyl phosphate. CTP + Dolichol <=> CDP + Dolichyl phosphate (R01018, EC 2.7.1.108). Catalysed by dolichol kinase: DOLK (120852068).
GDP-mannose + Dolichyl phosphate => Dolichyl phosphate D-mannose. GDP-mannose + Dolichyl phosphate <=> GDP + Dolichyl phosphate D-mannose (R01009, EC 2.4.1.83). Catalysed by dolichol-phosphate mannosyltransferase: DPM1 (120869092); dolichol phosphate-mannose biosynthesis regulatory protein: DPM2 (120852037); dolichol-phosphate mannosyltransferase subunit 3: DPM3 (120855754).
(GlcNAc)2 (Man)5 (Asn)1 => (GlcNAc)3 (Man)5 (Asn)1. UDP-N-acetyl-D-glucosamine + G00012 <=> UDP + G00013 (R05983, EC 2.4.1.101). Catalysed by alpha-1,3-mannosyl-glycoprotein beta-1,2-N-acetylglucosaminyltransferase: MGAT1 (120863823).
Dolichyl diphosphate => Dolichyl phosphate. Dolichyl diphosphate + H2O <=> Dolichyl phosphate + Orthophosphate (R01004, EC 3.6.1.43). Catalysed by dolichyldiphosphatase: DOLPP1 (120852074).
Polyprenol => Dolichol. Dolichol + NADP+ <=> Polyprenol + NADPH + H+ (R12299, EC 1.3.1.94). Catalysed by 3-oxo-5-alpha-steroid 4-dehydrogenase 3 / polyprenol reductase: SRD5A3 (120862131).
Polyprenol => ditrans,polycis-Polyprenal. Polyprenol + NAD+ <=> ditrans,polycis-Polyprenal + NADH + H+ (R13402, EC 1.1.1.441). Catalysed by polyprenol dehydrogenase [NAD(P)H]: DHRSX (120882416).
ditrans,polycis-Polyprenal => Dolichal. Dolichal + NADP+ <=> ditrans,polycis-Polyprenal + NADPH + H+ (R13444, EC 1.3.1.94). Catalysed by 3-oxo-5-alpha-steroid 4-dehydrogenase 3 / polyprenol reductase: SRD5A3.
Dolichal => Dolichol. Dolichol + NADP+ <=> Dolichal + NADPH + H+ (R13403, EC 1.1.1.441). Catalysed by polyprenol dehydrogenase [NAD(P)H]: DHRSX.

## Interactions and regulation (reference wiring, genes placed by orthology)
Key: -> activation, -| inhibition, => induced expression, =| repressed expression, --- binding, -+- dissociation, ..> indirect effect, -/- lost interaction, ... state change.
MAN1B1 is linked to MAN1C1/MAN1A2/MAN1A1 (relation type not given)
MAN1C1/MAN1A2/MAN1A1 is linked to MGAT1 (relation type not given)

## Other genes on the map
ST6GAL2 (120851443): beta-galactoside alpha-2,6-sialyltransferase (sialyltransferase 2) [K00779; EC 2.4.3.1]

## Modules complete in this genome
N-glycan precursor biosynthesis (M00055)
N-glycosylation by oligosaccharyltransferase (M00072)
N-glycan precursor trimming (M00073)
N-glycan biosynthesis, complex type (M00075)
